One subsystem of AGORA2 Bifidobacterium angulatum GT102, a genome-scale metabolic model of Bifidobacterium angulatum GT102, version 2.01: 19 reactions and 17 genes.

1. 6-phospho-beta-glucosidase, EC 3.2.1.86
   H2O + Salicin 6-phosphate -> 2-(Hydroxymethyl)phenol + D-Glucose 6-phosphate  (cytosol)
   MetaNetX MNXR68225

2. alpha-D-Glucose 6-phosphate ketol-isomerase, EC 5.3.1.9
   D-Glucose 6-phosphate <-> beta-D-glucose 6-phosphate  (cytosol)
   Genes: Bifidobacterium_angulatum_GT102__.RAST.CDS.634
   MetaNetX MNXR69084

3. beta-D-Glucose 6-phosphate ketol-isomerase, EC 5.3.1.9
   beta-D-glucose 6-phosphate <-> D-Fructose 6-phosphate  (cytosol)
   Genes: Bifidobacterium_angulatum_GT102__.RAST.CDS.634
   MetaNetX MNXR82946

4. Phosphofructokinase, EC 2.7.1.11
   ATP + D-Fructose 6-phosphate -> ADP + D-Fructose 1,6-bisphosphate + H+  (cytosol)
   MetaNetX MNXR102507

5. Fructose-Bisphosphate Aldolase, EC 4.1.2.13
   D-Fructose 1,6-bisphosphate <-> Dihydroxyacetone phosphate + Glyceraldehyde 3-phosphate  (cytosol)
   Genes: Bifidobacterium_angulatum_GT102__.RAST.CDS.337
   Rhea 14732; KEGG R01068; MetaNetX MNXR99459

6. Triose-Phosphate Isomerase, EC 5.3.1.1
   Dihydroxyacetone phosphate <-> Glyceraldehyde 3-phosphate  (cytosol)
   Genes: Bifidobacterium_angulatum_GT102__.RAST.CDS.1229
   KEGG R01015; MetaNetX MNXR104918

7. Glyceraldehyde-3-Phosphate Dehydrogenase, EC 1.2.1.12, 1.2.1.59
   Glyceraldehyde 3-phosphate + NAD+ + phosphate <-> 3-Phospho-D-glyceroyl phosphate + H+ + NADH  (cytosol)
   Genes: Bifidobacterium_angulatum_GT102__.RAST.CDS.1042
   Rhea 10303; KEGG R01061; MetaNetX MNXR100040

8. Acylphosphatase, EC 3.6.1.7
   3-Phospho-D-glyceroyl phosphate + H2O -> 3-Phospho-D-glycerate + H+ + phosphate  (cytosol)
   Genes: Bifidobacterium_angulatum_GT102__.RAST.CDS.273
   KEGG R01515; MetaNetX MNXR95410

9. Phosphoglycerate Kinase, EC 2.7.2.3
   3-Phospho-D-glycerate + ATP <-> 3-Phospho-D-glyceroyl phosphate + ADP  (cytosol)
   Genes: Bifidobacterium_angulatum_GT102__.RAST.CDS.1228
   Rhea 14804; KEGG R01512; MetaNetX MNXR102538

10. Phosphoglycerate Mutase, EC 5.4.2.1, 5.4.2.11, 5.4.2.12
   D-Glycerate 2-phosphate <-> 3-Phospho-D-glycerate  (cytosol)
   Genes: Bifidobacterium_angulatum_GT102__.RAST.CDS.1467 or Bifidobacterium_angulatum_GT102__.RAST.CDS.104
   Rhea 15904; KEGG R01518; MetaNetX MNXR102547

11. Glucose-6-Phosphate Isomerase, EC 5.3.1.9
   D-Glucose 6-phosphate <-> D-Fructose 6-phosphate  (cytosol)
   Genes: Bifidobacterium_angulatum_GT102__.RAST.CDS.634
   MetaNetX MNXR102535

12. Phosphoglucomutase, EC 5.4.2.2, 5.4.2.5, 5.4.2.8
   D-Glucose 1-phosphate <-> D-Glucose 6-phosphate  (cytosol)
   Genes: Bifidobacterium_angulatum_GT102__.RAST.CDS.1558 or Bifidobacterium_angulatum_GT102__.RAST.CDS.121
   KEGG R08639; MetaNetX MNXR102548

13. alcohol dehydrogenase (ethanol), EC 1.1.1.1, 1.1.1.71
   Ethanol + NAD+ <-> Acetaldehyde + H+ + NADH  (cytosol)
   Genes: Bifidobacterium_angulatum_GT102__.RAST.CDS.164
   Rhea 25293; KEGG R00754; MetaNetX MNXR95725

14. Enolase, EC 4.2.1.11
   D-Glycerate 2-phosphate <-> H2O + Phosphoenolpyruvate  (cytosol)
   Genes: Bifidobacterium_angulatum_GT102__.RAST.CDS.1575
   Rhea 10167; KEGG R00658; MetaNetX MNXR97932

15. Pyruvate Kinase, EC 2.7.1.40
   ADP + H+ + Phosphoenolpyruvate -> ATP + Pyruvate  (cytosol)
   Genes: Bifidobacterium_angulatum_GT102__.RAST.CDS.1507
   Rhea 18160; KEGG R00200; MetaNetX MNXR103371

16. L-Lactate Dehydrogenase, EC 1.1.1.27
   L-lactate + NAD+ <-> H+ + NADH + Pyruvate  (cytosol)
   Genes: Bifidobacterium_angulatum_GT102__.RAST.CDS.1654 or Bifidobacterium_angulatum_GT102__.RAST.CDS.1231
   Rhea 23447; KEGG R00703; MetaNetX MNXR101040

17. glucose-1-phosphate adenylyltransferase, EC 2.7.7.27
   ATP + D-Glucose 1-phosphate + H+ -> ADP alpha-D-glucoside(2-) + Diphosphate  (cytosol)
   Genes: unknown gene and Bifidobacterium_angulatum_GT102__.RAST.CDS.1352
   MetaNetX MNXR33815

18. Hexokinase (D-Glucose:ATP), EC 2.7.1.1, 2.7.1.2
   ATP + D-glucose -> ADP + D-Glucose 6-phosphate + H+  (cytosol)
   Rhea 17828; KEGG R00299; MetaNetX MNXR100612

19. pyruvate dehydrogenase (dihydrolipoamide dehydrogenase), EC 1.8.1.4
   dihydrolipoamide + NAD+ -> H+ + lipoamide + NADH  (cytosol)
   Genes: Bifidobacterium_angulatum_GT102__.RAST.CDS.1619
   MetaNetX MNXR55548

Genes: Bifidobacterium_angulatum_GT102__.RAST.CDS.273, Bifidobacterium_angulatum_GT102__.RAST.CDS.164, Bifidobacterium_angulatum_GT102__.RAST.CDS.1575, Bifidobacterium_angulatum_GT102__.RAST.CDS.337, Bifidobacterium_angulatum_GT102__.RAST.CDS.634, Bifidobacterium_angulatum_GT102__.RAST.CDS.1042, Bifidobacterium_angulatum_GT102__.RAST.CDS.1352, Bifidobacterium_angulatum_GT102__.RAST.CDS.1654, Bifidobacterium_angulatum_GT102__.RAST.CDS.1231, Bifidobacterium_angulatum_GT102__.RAST.CDS.1619, Bifidobacterium_angulatum_GT102__.RAST.CDS.1228, Bifidobacterium_angulatum_GT102__.RAST.CDS.1467, Bifidobacterium_angulatum_GT102__.RAST.CDS.104, Bifidobacterium_angulatum_GT102__.RAST.CDS.1558, Bifidobacterium_angulatum_GT102__.RAST.CDS.121, Bifidobacterium_angulatum_GT102__.RAST.CDS.1507, Bifidobacterium_angulatum_GT102__.RAST.CDS.1229

Subsystem: Glycolysis/gluconeogenesis